Pathway: Riboflavin metabolism - Salinirubellus salinus
KEGG pathway ssai00740
Organism: Salinirubellus salinus (Prokaryotes > Archaea > Methanobacteriota > Salinirubellus)
The steps and any description are KEGG's general ones. This genome's genes are matched to them by orthology.
Class: Metabolism > Metabolism of cofactors and vitamins

Riboflavin biosynthesis, fungi, GTP => riboflavin/FMN/FAD (module M00911, partly present):
1. GTP => 2,5-Diamino-6-(5-phospho-D-ribosylamino)pyrimidin-4(3H)-one. Reaction R00425. No gene is listed for this step.
2. 2,5-Diamino-6-(5-phospho-D-ribosylamino)pyrimidin-4(3H)-one => 2,5-Diamino-6-(5-phospho-D-ribitylamino)pyrimidin-4(3H)-one. 2,5-Diamino-6-(5-phospho-D-ribosylamino)pyrimidin-4(3H)-one + NADH + H+ <=> 2,5-Diamino-6-(5-phospho-D-ribitylamino)pyrimidin-4(3H)-one + NAD+ (R09375, EC 1.1.1.302). Catalysed by 2,5-diamino-6-(ribosylamino)-4(3H)-pyrimidinone 5'-phosphate reductase: N0B31_05525. Alternatively: 2,5-Diamino-6-(5-phospho-D-ribosylamino)pyrimidin-4(3H)-one + NADPH + H+ <=> 2,5-Diamino-6-(5-phospho-D-ribitylamino)pyrimidin-4(3H)-one + NADP+ (R09376, EC 1.1.1.302). Catalysed by 2,5-diamino-6-(ribosylamino)-4(3H)-pyrimidinone 5'-phosphate reductase: N0B31_05525.
3. 2,5-Diamino-6-(5-phospho-D-ribitylamino)pyrimidin-4(3H)-one => 5-Amino-6-(5'-phospho-D-ribitylamino)uracil. Reaction R09377. No gene is listed for this step.
4. 5-Amino-6-(5'-phospho-D-ribitylamino)uracil => 5-Amino-6-(1-D-ribitylamino)uracil. Reaction R07280. No gene is listed for this step.
5. New starting compound: D-Ribulose 5-phosphate => L-3,4-Dihydroxybutan-2-one 4-phosphate. D-Ribulose 5-phosphate <=> L-3,4-Dihydroxybutan-2-one 4-phosphate + Formate (R07281, EC 4.1.99.12). Catalysed by 3,4-dihydroxy 2-butanone 4-phosphate synthase: ribB (N0B31_12075).
6. 5-Amino-6-(1-D-ribitylamino)uracil + L-3,4-Dihydroxybutan-2-one 4-phosphate => 6,7-Dimethyl-8-(D-ribityl)lumazine. 5-Amino-6-(1-D-ribitylamino)uracil + L-3,4-Dihydroxybutan-2-one 4-phosphate <=> 6,7-Dimethyl-8-(D-ribityl)lumazine + 2 H2O + Orthophosphate (R04457, EC 2.5.1.78). Catalysed by 6,7-dimethyl-8-ribityllumazine synthase: ribH (N0B31_02915).
7. 6,7-Dimethyl-8-(D-ribityl)lumazine => Riboflavin. 2 6,7-Dimethyl-8-(D-ribityl)lumazine <=> Riboflavin + 5-Amino-6-(1-D-ribitylamino)uracil (R00066, EC 2.5.1.9). Catalysed by riboflavin synthase: N0B31_13655.
8. Riboflavin => FMN. Reaction R00549. No gene is listed for this step.
9. FMN => FAD. ATP + FMN <=> Diphosphate + FAD (R00161, EC 2.7.7.2). Catalysed by FAD synthetase: N0B31_02890.

Further reactions:
- GTP => 2-Amino-5-formylamino-6-(5-phospho-D-ribosylamino)pyrimidin-4(3H)-one. GTP + 3 H2O <=> 2-Amino-5-formylamino-6-(5-phospho-D-ribosylamino)pyrimidin-4(3H)-one + 2 Orthophosphate (R07306, EC 3.5.4.29). Catalysed by GTP cyclohydrolase IIa: N0B31_07175, N0B31_14970.
- Riboflavin => FMN. CTP + Riboflavin <=> CDP + FMN (R08574, EC 2.7.1.161). Catalysed by riboflavin kinase, archaea type: N0B31_12080.
- Dimethylallyl diphosphate => Dimethylallyl phosphate. Dimethylallyl diphosphate + H2O <=> Dimethylallyl phosphate + Orthophosphate (R12896, EC 3.6.1.-). Catalysed by ADP-ribose diphosphatase: N0B31_11645, N0B31_17575.
